Organism: Manihot esculenta
Source: MapMan bin assignment (MapMan store resource 540)

Genes assigned to this bin (1):
- LOC110613628 (geranylgeranyl transferase type-2 subunit beta 1)

MapMan bin: Vesicle trafficking > multi-pathway trafficking regulation > vesicle tethering > RAB-GTPase membrane association > RAB-GTPase geranylgeranyltransferase (RGT) complex > subunit beta
Identifier: 22.5.2.4.1.2
Parent bin: Vesicle trafficking > multi-pathway trafficking regulation > vesicle tethering > RAB-GTPase membrane association > RAB-GTPase geranylgeranyltransferase (RGT) complex
